Cell cycle organisation > mitosis and meiosis > meiotic recombination > meiotic crossover > class I interference-sensitive crossover pathway > SHOC1-PTD heterodimer
Oryza sativa ssp. indica, MapMan bin assignment (PLAZA 5.0)

Identifier: 13.3.5.5.1.4
Parent bin: Cell cycle organisation > mitosis and meiosis > meiotic recombination > meiotic crossover > class I interference-sensitive crossover pathway
Child terms with annotated genes: Cell cycle organisation > mitosis and meiosis > meiotic recombination > meiotic crossover > class I interference-sensitive crossover pathway > SHOC1-PTD heterodimer > endonuclease component SHOC1/ZIP2 (1)

Cell cycle organisation > mitosis and meiosis > meiotic recombination > meiotic crossover > class I interference-sensitive crossover pathway > SHOC1-PTD heterodimer > endonuclease component SHOC1/ZIP2 (1):
OsR498G0204405600.01
